Photosynthesis > photophosphorylation > photosystem II > assembly and maintenance > TerC protein
Galdieria sulphuraria, MapMan bin assignment (Mercator4 X4, Ensembl Plants 39)

Identifier: 1.1.1.3.20
Parent bin: Photosynthesis > photophosphorylation > photosystem II > assembly and maintenance

Genes assigned to this bin (1):
- Gasu_38630 (tellurite resistance protein TerC)
